# Phosphonate and phosphinate metabolism - Pseudomonas antarctica
KEGG pathway panr00440
Organism: Pseudomonas antarctica (Prokaryotes > Bacteria > other Gammaproteobacteria > Pseudomonas)
Projected from a reference pathway through KEGG orthologs, so not all of it need apply to this organism.
Class: Metabolism > Metabolism of other amino acids

Natural products containing carbon-phosphorous bonds, so-called C-P compounds, are derivatives of phosphonate and phosphinate with substitution of alkyl group for hydrogen of phosphorus-hydrogen bonds. C-P compounds have been found in many organisms, but only protists and bacteria, mostly Actinobacteria, have biosynthetic capacity. A common reaction in the biosynthetic pathway is C-P bond forming reaction from phosphoenolpyruvate (PEP) to phosphonopyruvate (PnPy) catalyzed by PEP phosphomutase. 2-Aminoethylphosphonate (AEP) is the most abundant C-P compound in the natural world. AEP derivatives include phosphonoprotein, phosphonoglycan, and phosphonolipid. Other known C-P compounds are bioactive substances used in medicine (antibiotics) and agriculture (herbicide) such as fosfomycin, FR-33289, rhizocticin, and bialaphos.

## Reactions
* Phosphonoacetaldehyde => Acetaldehyde. Phosphonoacetaldehyde + H2O <=> Acetaldehyde + Orthophosphate (R00747, EC 3.11.1.1). Catalysed by phosphonoacetaldehyde hydrolase: A7J50_3573.
* 2-Aminoethylphosphonate => Phosphonoacetaldehyde. 2-Aminoethylphosphonate + Pyruvate <=> Phosphonoacetaldehyde + L-Alanine (R04152, EC 2.6.1.37). Catalysed by 2-aminoethylphosphonate-pyruvate transaminase: A7J50_3572.
* N-Monomethyl-2-aminoethylphosphonate => Phosphonoacetaldehyde. N-Monomethyl-2-aminoethylphosphonate + Oxygen + H2O <=> Phosphonoacetaldehyde + Methylamine + Hydrogen peroxide (R13384, EC 1.5.3.27). Catalysed by 2-(methylaminoethyl)phosphonate oxidase: A7J50_5535.
* (2-Amino-1-hydroxyethyl)phosphonate => Glycine. (2-Amino-1-hydroxyethyl)phosphonate + Oxygen <=> Glycine + Orthophosphate (R10722, EC 1.13.11.78). Catalysed by 2-amino-1-hydroxyethylphosphonate dioxygenase (glycine-forming): A7J50_5534.
* 2-Aminoethylphosphonate => Phosphonoacetaldehyde. 2-Aminoethylphosphonate + Oxygen + H2O <=> Phosphonoacetaldehyde + Ammonia + Hydrogen peroxide (R13389, EC 1.5.3.27). Catalysed by 2-(methylaminoethyl)phosphonate oxidase: A7J50_5535.
